Pathway: O-Antigen repeat unit biosynthesis - Vulcanimicrobium alpinum
KEGG pathway vab00542
Organism: Vulcanimicrobium alpinum (Prokaryotes > Bacteria > Vulcanimicrobiota > Vulcanimicrobium)
Derived from the reference map by orthology, which does not show that the pathway is active here.
Class: Metabolism > Glycan biosynthesis and metabolism

O-antigen is a repetitive glycan polymer synthesized as the most variable part in the lipopolysaccharide (LPS) biosynthesis (map00541). Structural diversity of O-antigen repeat units results from genetic diversity as summarized here for completely sequenced Escherichia coli genomes, many of which are for pathogenic strains.

## Genes
- WPS_34440: undecaprenyl-phosphate alpha-N-acetylglucosaminyl 1-phosphate transferase [K02851; EC 2.7.8.33, 2.7.8.35]
